A KEGG organism pathway
Organism: Alcaligenes aquatilis (Prokaryotes > Bacteria > Betaproteobacteria > Alcaligenes)
Genes are placed on KEGG's reference pathway by orthology. The organism may not use every step.
Only part of this genome's gene assignments is listed here.

[Reaction sequence 1]
(1) Phosphatidate => CDP-diacylglycerol. CTP + Phosphatidate <=> Diphosphate + CDP-diacylglycerol (R01799, EC 2.7.7.41). Catalysed by phosphatidate cytidylyltransferase: D3M96_11065.
(2) CDP-diacylglycerol => Phosphatidylserine. CDP-diacylglycerol + L-Serine <=> CMP + Phosphatidylserine (R01800, EC 2.7.8.8). Catalysed by CDP-diacylglycerol---serine O-phosphatidyltransferase: pssA (D3M96_14115).
(3) Phosphatidylserine => Phosphatidylethanolamine. Phosphatidylserine <=> Phosphatidylethanolamine + CO2 (R02055, EC 4.1.1.65). Catalysed by phosphatidylserine decarboxylase: psd (D3M96_19695).

[Further reactions]
- 1,2-Diacyl-sn-glycerol => Phosphatidate. ATP + 1,2-Diacyl-sn-glycerol <=> ADP + Phosphatidate (R02240, EC 2.7.1.107). Catalysed by diacylglycerol kinase (ATP): D3M96_15760.
- Phosphatidylcholine => Choline phosphate + 1,2-Diacyl-sn-glycerol. Phosphatidylcholine + H2O <=> 1,2-Diacyl-sn-glycerol + Choline phosphate (R01312, EC 3.1.4.3). Catalysed by phospholipase C: D3M96_15100.
- sn-Glycero-3-phosphocholine => sn-Glycerol 3-phosphate + Choline. sn-Glycero-3-phosphocholine + H2O <=> Choline + sn-Glycerol 3-phosphate (R01030, EC 3.1.4.46). Catalysed by glycerophosphoryl diester phosphodiesterase: D3M96_11330.
- sn-Glycerol 3-phosphate <=> Glycerone phosphate. sn-Glycerol 3-phosphate + NAD+ <=> Glycerone phosphate + NADH + H+ (R00842, EC 1.1.1.94). Catalysed by glycerol-3-phosphate dehydrogenase (NAD(P)+): D3M96_17575.
- 1-Acyl-sn-glycerol 3-phosphate => Phosphatidate. Phosphatidate + CoA <=> 1-Acyl-sn-glycerol 3-phosphate + Acyl-CoA (R02241, EC 2.3.1.51). Catalysed by 1-acyl-sn-glycerol-3-phosphate acyltransferase: D3M96_04875, D3M96_16835.
- sn-Glycerol 3-phosphate <=> Glycerone phosphate. sn-Glycerol 3-phosphate + NADP+ <=> Glycerone phosphate + NADPH + H+ (R00844, EC 1.1.1.94). Catalysed by glycerol-3-phosphate dehydrogenase (NAD(P)+): D3M96_17575.
- sn-Glycerol 3-phosphate <=> Glycerone phosphate. sn-Glycerol 3-phosphate + FAD <=> Glycerone phosphate + FADH2 (R00848, EC 1.1.5.3). Catalysed by glycerol-3-phosphate dehydrogenase: D3M96_07250.
- sn-Glycerol 3-phosphate => 1-Acyl-sn-glycerol 3-phosphate. Acyl phosphate + sn-Glycerol 3-phosphate <=> 1-Acyl-sn-glycerol 3-phosphate + Orthophosphate (R12241, EC 2.3.1.275). Catalysed by acyl phosphate:glycerol-3-phosphate acyltransferase: plsY (D3M96_11415).
- Phosphatidylethanolamine => Ethanolamine phosphate + 1,2-Diacyl-sn-glycerol. Phosphatidylethanolamine + H2O <=> 1,2-Diacyl-sn-glycerol + Ethanolamine phosphate (R02052, EC 3.1.4.3). Catalysed by phospholipase C: D3M96_15100.
- sn-Glycero-3-phosphoethanolamine => Ethanolamine + sn-Glycerol 3-phosphate. sn-Glycero-3-phosphoethanolamine + H2O <=> Ethanolamine + sn-Glycerol 3-phosphate (R01470, EC 3.1.4.46). Catalysed by glycerophosphoryl diester phosphodiesterase: D3M96_11330.
- CDP-diacylglycerol => Phosphatidylglycerophosphate. CDP-diacylglycerol + sn-Glycerol 3-phosphate <=> CMP + Phosphatidylglycerophosphate (R01801, EC 2.7.8.5). Catalysed by CDP-diacylglycerol---glycerol-3-phosphate 3-phosphatidyltransferase: pgsA (D3M96_12650).
- Phosphatidylglycerophosphate => Phosphatidylglycerol. Phosphatidylglycerophosphate + H2O <=> Phosphatidylglycerol + Orthophosphate (R02029, EC 3.1.3.27). Catalysed by phosphatidylglycerophosphatase A: D3M96_15795.
- Phosphatidylglycerol => 1,2-Diacyl-sn-glycerol + 1,2-Diacyl-sn-glycerol. Phosphatidylglycerol + H2O <=> 1,2-Diacyl-sn-glycerol + sn-Glycerol 3-phosphate (R02027, EC 3.1.4.3). Catalysed by phospholipase C: D3M96_15100.

This pathway is Glycerophospholipid metabolism - Alcaligenes aquatilis.
KEGG pathway aaqu00564
Class: Metabolism > Lipid metabolism

[Modules complete in this genome]
- Phosphatidylethanolamine (PE) biosynthesis, PA => PS => PE (M00093)
